Hydrogen sulfide biosynthesis in Malus domestica

Class: Sulfur metabolism. Proteins placed by automatic annotation (unreviewed entries).

Sub-pathway: sulfite from sulfate
Step 2 of 3: adenylyl-sulfate kinase (EC 2.7.1.25). Genes: DVH24_019006 (A0A498HWX6), DVH24_030162 (A0A498I1Y6), DVH24_035107 (A0A498IE38), DVH24_034378 (A0A498IVS3), DVH24_007810 (A0A498JUH4), DVH24_026191 (A0A498KMZ3)
  adenosine 5'-phosphosulfate + ATP = 3'-phosphoadenylyl sulfate + ADP + H(+) [RHEA:24152]
